Organism: Methylotuvimicrobium alcaliphilum 20Z, genome GCF_000968535.2 (Gammaproteobacteria); 10 of 11 orthologous groups of one pathway present.

- MurA, UDP-N-acetylglucosamine enolpyruvyl transferase (COG0766; EC 2.5.1.7): MEALZ_RS03100 (WP_014147139.1, 421 aa)
  phosphoenolpyruvate + UDP-N-acetyl-alpha-D-glucosamine = UDP-N-acetyl-3-O-(1-carboxyvinyl)-alpha-D-glucosamine + phosphate
- MurB, UDP-N-acetylmuramate dehydrogenase (COG0812; 1.3.1.98): MEALZ_RS17645 (WP_014150012.1, 297 aa)
  UDP-N-acetyl-alpha-D-muramate + NADP(+) = UDP-N-acetyl-3-O-(1-carboxyvinyl)-alpha-D-glucosamine + NADPH + H(+)
- MurC, UDP-N-acetylmuramate-alanine ligase (COG0773; EC 6.3.2.8): MEALZ_RS17650 (WP_014150013.1, 479 aa), MEALZ_RS18390 (WP_014150158.1, 450 aa)
  UDP-N-acetyl-alpha-D-muramate + L-alanine + ATP = UDP-N-acetyl-alpha-D-muramoyl-L-alanine + ADP + phosphate + H(+)
- MurD, UDP-N-acetylmuramoylalanine-D-glutamate ligase (COG0771; EC 6.3.2.9): MEALZ_RS17665 (WP_014150016.1, 458 aa)
  UDP-N-acetyl-alpha-D-muramoyl-L-alanine + D-glutamate + ATP = UDP-N-acetyl-alpha-D-muramoyl-L-alanyl-D-glutamate + ADP + phosphate + H(+)
- MurE, UDP-N-acetylmuramyl tripeptide synthase (COG0769; EC 6.3.2.13): MEALZ_RS17680 (WP_014150019.1, 488 aa)
  UDP-N-acetyl-alpha-D-muramoyl-L-alanyl-D-glutamate + meso-2,6-diaminopimelate + ATP = UDP-N-acetyl-alpha-D-muramoyl-L-alanyl-gamma-D-glutamyl-meso-2,6-diaminopimelate + ADP + phosphate + H(+)
- MurF, UDP-N-acetylmuramyl pentapeptide synthase (COG0770; EC 6.3.2.10): MEALZ_RS17675 (WP_014150018.1, 453 aa)
  UDP-N-acetyl-alpha-D-muramoyl-L-alanyl-gamma-D-glutamyl-L-lysine + D-alanyl-D-alanine + ATP = UDP-N-acetyl-alpha-D-muramoyl-L-alanyl-gamma-D-glutamyl-L-lysyl-D-alanyl-D-alanine + ADP + phosphate + H(+)
- Rfe, UDP-N-acetylmuramyl pentapeptide phosphotransferase/UDP-N-acetylglucosamine-1-phosphate transferase (COG0472; EC 2.7.8.13): MEALZ_RS00330 (WP_046061293.1, 340 aa), MEALZ_RS17670 (WP_014150017.1, 360 aa)
  UDP-N-acetyl-alpha-D-muramoyl-L-alanyl-gamma-D-glutamyl-L-lysyl-D-alanyl-D-alanine + di-trans,octa-cis-undecaprenyl phosphate = Mur2Ac(oyl-L-Ala-gamma-D-Glu-L-Lys-D-Ala-D-Ala)-di-trans,octa-cis-undecaprenyl diphosphate + UMP
- MurG, UDP-N-acetylglucosamine:LPS N-acetylglucosamine transferase (COG0707; EC 2.4.1.227): MEALZ_RS17655 (WP_014150014.1, 351 aa)
  Mur2Ac(oyl-L-Ala-gamma-D-Glu-L-Lys-D-Ala-D-Ala)-di-trans,octa-cis-undecaprenyl diphosphate + UDP-N-acetyl-alpha-D-glucosamine = beta-D-GlcNAc-(1->4)-Mur2Ac(oyl-L-Ala-gamma-D-Glu-L-Lys-D-Ala-D-Ala)-di-trans,octa-cis-undecaprenyl diphosphate + UDP + H(+)
- DdlA, D-alanine-D-alanine ligase (COG1181; EC 6.3.2.4): MEALZ_RS17640 (WP_014150011.1, 310 aa)
  2 D-alanine + ATP = D-alanyl-D-alanine + ADP + phosphate + H(+)
- Alr, Alanine racemase (COG0787; EC 5.1.1.1): MEALZ_RS11910 (WP_014148892.1, 358 aa)
  L-alanine = D-alanine
Not found in this genome: MurI (COG0796)

Pathway or system: Mureine biosynthesis.
